Folate biosynthesis in unclassified Clostridiales 2 (metagenomic species pangenome msp_1206)
Subsystem of Gut microbiome atlas model msp_1206, a genome-scale metabolic model of unclassified Clostridiales 2 (metagenomic species pangenome msp_1206). It holds 9 reactions.
The model file names no subsystems; reactions are grouped by the subsystem or pathway that their identifiers have in BiGG, VMH, KEGG or MetaCyc, so a group may be only a fragment of its pathway.

1. GTP 7,8-8,9-dihydrolase, EC 3.5.4.16
   H2O + GTP => Formamidopyrimidine nucleoside triphosphate  (cytosol)

2. Formamidopyrimidine nucleoside triphosphate 7,8-8,9-dihydrolase, EC 3.5.4.16
   H2O + Formamidopyrimidine nucleoside triphosphate <=> Formate + H+ + 2,5-Diaminopyrimidine nucleoside triphosphate  (cytosol)

3. GTP 7,8-8,9-dihydrolase, EC 3.5.4.16, 6.-.-.-
   2,5-Diaminopyrimidine nucleoside triphosphate <=> 2,5-Diamino-6-(5'-triphosphoryl-3',4'-trihydroxy-2'-oxopentyl)- amino-4-oxopyrimidine  (cytosol)

4. 2-Amino-4-hydroxy-6-(erythro-1,2,3-trihydroxypropyl), EC 3.5.4.16
   2,5-Diamino-6-(5'-triphosphoryl-3',4'-trihydroxy-2'-oxopentyl)- amino-4-oxopyrimidine => H2O + 7,8-Dihydroneopterin 3'-triphosphate  (cytosol)

5. Tetrahydrofolate:L-glutamate gamma-ligase (ADP-forming), EC 6.3.2.17
   ATP + L-Glutamate + Tetrahydrofolate => ADP + Phosphate + H+ + THF-L-glutamate  (cytosol)

6. NADH:6,7-dihydropteridine oxidoreductase, EC 1.5.1.34
   NADH + H+ + Dihydrobiopterin => NAD + Tetrahydrobiopterin  (cytosol)

7. NADPH:6,7-dihydropteridine oxidoreductase, EC 1.5.1.34
   NADPH + H+ + Dihydrobiopterin => NADP + Tetrahydrobiopterin  (cytosol)

8. 7,8-dihydropteroate:L-glutamate ligase (ADP-forming), EC 6.3.2.12, 6.3.2.17
   ATP + L-Glutamate + Dihydropteroate => ADP + Phosphate + H+ + Dihydrofolate  (cytosol)

9. ATP:2-amino-4-hydroxy-6-hydroxymethyl-7,8-dihydropteridine, EC 2.7.6.3
   ATP + 6-hydroxymethyl dihydropterin => AMP + 2-Amino-4-hydroxy-6-hydroxymethyl-7-8-dihydropteridinediphosphate  (cytosol)